EMBL GEMs Sanguibacter suarezii NBRC 16159: Reactions with no subsystem
Organism: Sanguibacter suarezii NBRC 16159
15 reactions and 8 genes.

reaction | equation | compartment | EC | gene rule | PMID
Arsenate reductase (thioredoxin) | Arsenate + Reduced thioredoxin -> Arsenite + H2O + Oxidized thioredoxin | cytosol | 1.20.4.4 | - | -
CYSS2 | O-Acetyl-L-serine + Thiosulfate -> Acetate + S-Sulfo-L-cysteine | cytosol | 2.5.1.47 | WP_066464154.1 | -
SCYSSL | 2 Reduced glutathione + S-Sulfo-L-cysteine <-> L-Cysteine + Oxidized glutathione + H+ + Sulfite | cytosol | - | - | -
Biomass reaction | 0.000215957 10-Formyltetrahydrofolate + 0.497466 L-Alanine + 0.000215957 S-Adenosyl-L-methionine + 0.286451 L-Arginine + 0.233442 L-Asparagine + 0.233442 L-Aspartate + 52.4155 ATP + 0.00504062 Calcium + 0.00504062 Chloride + 0.000557809 CoA + 9.68419e-05 Co2+ + 0.129292 CTP + 0.000686609 Cu2+ + 0.0886878 L-Cysteine + 0.0253397 DATP + 0.0261638 DCTP + 0.0261638 DGTP + 0.0253397 DTTP + 0.000215957 FAD + 0.00650293 Fe2+ + 0.00756142 Fe3+ + 0.254849 L-Glutamine + 0.254849 L-Glutamate + 0.59329 Glycine + 0.208303 GTP + 47.0666 H2O + 0.0917461 L-Histidine + 0.281354 L-Isoleucine + 0.189029 Potassium + 0.436303 L-Leucine + 0.332324 L-Lysine + 0.148832 L-Methionine + 0.00840103 Magnesium + 0.000215957 5,10-Methylenetetrahydrofolate + 0.000669178 Mn2+ + 9.68419e-05 Menaquinol 8 + 0.00177318 NAD+ + 0.000432883 NADP+ + 0.179414 L-Phenylalanine + 0.214074 L-Proline + 0.000215957 Pyridoxal 5'-phosphate + 0.000215957 Riboflavin + 0.208977 L-Serine + 0.004201 Sulfate + 0.000215957 5,6,7,8-Tetrahydrofolate + 0.000215957 Thiamine diphosphate + 0.245675 L-Threonine + 0.0550478 L-Tryptophan + 0.133541 L-Tyrosine + 0.0968419 Undecaprenyl-diphospho-N-acetylmuramoyl-(N-acetylglucosamine)-L-ala-D-glu-meso-2,6-diaminopimeloyl-D-ala-D-ala + 0.139553 UTP + 0.409798 L-Valine + 0.000330231 Zinc -> 52.2462 ADP + 52.2462 H+ + 52.242 Phosphate + 0.749462 Diphosphate | cytosol | - | - | -
2-hydroxyhepta-2,4-diene-1,7-dioate isomerase | 2-Hydroxyhepta-2-4-dienedioate <-> 2-Oxohept-3-ene-1,7-dioate | cytosol | - | - | -
Acetohydroxy acid isomeroreductase | (S)-2-Acetolactate + H+ + NADPH -> (R)-2,3-Dihydroxy-3-methylbutanoate + NADP+ | cytosol | 1.1.1.86 | WP_066461573.1 | -
3-ketoacyl-CoA thiolase | 3-Oxohexanoyl-CoA + CoA -> Acetyl-CoA + Butanoyl-CoA | cytosol | 2.3.1.9 | WP_066460347.1 or WP_066462249.1 | -
3-ketoacyl-CoA thiolase | 3-Oxooctanoyl-CoA + CoA -> Acetyl-CoA + Hexanoyl-CoA (n-C6:0CoA) | cytosol | 2.3.1.9 | WP_066460347.1 or WP_066462249.1 | -
3-ketoacyl-CoA thiolase | 3-Oxodecanoyl-CoA + CoA -> Acetyl-CoA + Octanoyl-CoA (n-C8:0CoA) | cytosol | 2.3.1.9 | WP_066460347.1 or WP_066462249.1 | -
3-ketoacyl-CoA thiolase | 3-Oxododecanoyl-CoA + CoA -> Acetyl-CoA + Decanoyl-CoA (n-C10:0CoA) | cytosol | 2.3.1.9 | WP_066460347.1 or WP_066462249.1 | -
3-ketoacyl-CoA thiolase | 3-Oxotetradecanoyl-CoA + CoA -> Acetyl-CoA + Dodecanoyl-CoA (n-C12:0CoA) | cytosol | 2.3.1.9 | WP_066460347.1 or WP_066462249.1 | -
3-ketoacyl-CoA thiolase | 3-Oxohexadecanoyl-CoA + CoA -> Acetyl-CoA + Tetradecanoyl-CoA (n-C14:0CoA) | cytosol | 2.3.1.9 | WP_066460347.1 or WP_066462249.1 | -
Nicotinate phosphoribosyltransferase | Nicotinate D-ribonucleotide + Diphosphate <-> H+ + Nicotinate + 5-Phospho-alpha-D-ribose 1-diphosphate | cytosol | - | WP_066463836.1 | -
Phosphoglycerate mutase | 3-Phospho-D-glycerate <-> D-Glycerate 2-phosphate | cytosol | 5.4.2.12 | WP_066461740.1 or WP_066465965.1 | -
PPGKr | D-Glucose 6-phosphate + H2O -> D-Glucose + Phosphate | cytosol | 3.1.3.9 | WP_066461996.1 | -

Genes: WP_066464154.1, WP_066461573.1, WP_066460347.1, WP_066462249.1, WP_066463836.1, WP_066461740.1, WP_066465965.1, WP_066461996.1